Organism: Amborella trichopoda
Source: MapMan bin assignment (PLAZA 5.0)

Plastidial/nuclear pathway (3):
ATR0820G136, ATR0149G028, ATR0691G179

Cytosolic pathway (1):
ATR0661G241

MapMan bin: Polyamine metabolism > putrescine biosynthesis
Identifier: 8.1
Parent bin: Polyamine metabolism
Child terms with annotated genes: Polyamine metabolism > putrescine biosynthesis > plastidial/nuclear pathway (3); Polyamine metabolism > putrescine biosynthesis > cytosolic pathway (1)
